Organism: Thermomonas brevis. Proteins placed by automatic annotation (unreviewed entries).

Sub-pathway: FMN from riboflavin (ATP route)
Step 1 of 1: riboflavin kinase (EC 2.7.1.26); FAD synthase (EC 2.7.7.2). Genes: H9L17_13885 (A0A7G9QSB9)
  riboflavin + ATP = FMN + ADP + H(+) [RHEA:14357]
  FMN + ATP + H(+) = FAD + diphosphate [RHEA:17237]

Pathway: FMN biosynthesis (cofactor biosynthesis) in Thermomonas brevis.
